Selenocysteinyl-tRNA(Sec) biosynthesis in Microbacterium endophyticum

Class: Aminoacyl-tRNA biosynthesis. Proteins placed by automatic annotation (unreviewed entries).

Sub-pathway: L-seryl-tRNA(Sec) from L-serine and tRNA(Sec)
Step 1 of 1: serine--tRNA ligase (EC 6.1.1.11). Genes: serS (FHX49_001448, A0A7W4YNN9)
  tRNA(Sec) + L-serine + ATP = L-seryl-tRNA(Sec) + AMP + diphosphate + H(+) [RHEA:42580]
  tRNA(Ser) + L-serine + ATP = L-seryl-tRNA(Ser) + AMP + diphosphate + H(+) [RHEA:12292]
